MapMan bin: Chromatin organisation > post-translational histone modification > histone methylation > lysine methylation > class-I histone methyltransferase activities > PRC2 histone methylation complex
Species: Marchantia polymorpha
Database: MapMan bin assignment (MapMan store resource 538)
Identifier: 12.3.1.1.2.1
Parent bin: Chromatin organisation > post-translational histone modification > histone methylation > lysine methylation > class-I histone methyltransferase activities
Child terms with annotated genes: Chromatin organisation > post-translational histone modification > histone methylation > lysine methylation > class-I histone methyltransferase activities > PRC2 histone methylation complex > VRN/FIS/EMF core subcomplexes (6); Chromatin organisation > post-translational histone modification > histone methylation > lysine methylation > class-I histone methyltransferase activities > PRC2 histone methylation complex > associated protein factors (3)

Chromatin organisation > post-translational histone modification > histone methylation > lysine methylation > class-I histone methyltransferase activities > PRC2 histone methylation complex > VRN/FIS/EMF core subcomplexes (6):
mapoly0084s0051, mapoly0010s0166, mapoly0101s0048, mapoly0084s0024, mapoly0092s0032, mapoly0006s0078

Chromatin organisation > post-translational histone modification > histone methylation > lysine methylation > class-I histone methyltransferase activities > PRC2 histone methylation complex > associated protein factors (3):
- mapoly0068s0063
- mapoly0022s0028
- mapoly0046s0031
